Lipid IV(A) biosynthesis in Rhodobacter xanthinilyticus

Class: Glycolipid biosynthesis. Proteins placed by automatic annotation (unreviewed entries).

Sub-pathway: lipid IV(A) from (3R)-3-hydroxytetradecanoyl-[acyl-carrier-protein] and UDP-N-acetyl-alpha-D-glucosamine
Step 2 of 6: UDP-3-O-acyl-N-acetylglucosamine deacetylase (EC 3.5.1.108). Genes: lpxC (LPB142_11070, A0A1D9MGM9)
  a UDP-3-O-[(3R)-3-hydroxyacyl]-N-acetyl-alpha-D-glucosamine + H2O = a UDP-3-O-[(3R)-3-hydroxyacyl]-alpha-D-glucosamine + acetate [RHEA:67816]
Step 6 of 6: tetraacyldisaccharide 4'-kinase (EC 2.7.1.130). Genes: lpxK (LPB142_01765, A0A1D9M8R6)
  a lipid A disaccharide + ATP = a lipid IVA + ADP + H(+) [RHEA:67840]
